A0A0G2KAI1
Organism: Rattus norvegicus (translated from human by orthology)
Evidence: text mining, prediction, high-throughput screens or automatic expansion of pathway diagrams; not curated as such by hand
Identifier: A0A0G2KAI1

Text-mined or predicted regulation:
Transcription factors without a cited paper, each regulates transcription of A0A0G2KAI1: A0A8I5ZMQ8 [ENCODE-distal, PAZAR, ReMap, DoRothEA confidence B]; A0A8I5ZMT2, A0A8I6AKC1, A6HB98, A6HC66, A6IHU9, A6ILF7, Arnt, Ascl1, B0BMU5, Batf, Bmal1, Clock, Jun, Ncoa3, Nme2, Nr4a1, Pax8, Rbpj, Runx2, Runx3, Sox11, Spi1, Terf1, Terf2, Znf750 [ReMap, DoRothEA confidence D]; A6K7B1 [JASPAR, ReMap, DoRothEA confidence C]; A6KID6, Rad21 [ENCODE-distal]; Bcl11a [HOCOMOCO, ReMap, DoRothEA confidence C]; Egr1, Foxa1, Gata2, Gata3, Hnf4a, Prdm14, Tal1 [PAZAR, DoRothEA confidence D]; Fos, Runx1 [PAZAR, ReMap, DoRothEA confidence B]